Organism: Brassica oleracea
Source: MapMan bin assignment (PLAZA 5.0)

Genes assigned to this bin (1):
- BolC7t46773H

MapMan bin: Protein translocation > nucleus > nucleocytoplasmic transport > nuclear pore complex (NPC) > inner ring > scaffold nucleoporin (NUP188)
Identifier: 23.5.1.1.2.2
Parent bin: Protein translocation > nucleus > nucleocytoplasmic transport > nuclear pore complex (NPC) > inner ring
